One subsystem of EMBL GEMs Lentzea albida DSM 44437, a genome-scale metabolic model of Lentzea albida DSM 44437: 7 reactions and 5 genes.
The model file names no subsystems; reactions are grouped by the subsystem or pathway that their identifiers have in BiGG, VMH, KEGG or MetaCyc, so a group may be only a fragment of its pathway.

reaction | equation | compartment | EC | gene rule | PMID
Acyl Carrier Protein Synthase | CoA + H2O → 2 H+ + Pantetheine 4'-phosphate + Adenosine 3',5'-bisphosphate | cytosol | 3.6.1.- | WP_089908124.1 | -
Hydroxymethylpyrimidine kinase (CTP) | 4-Amino-5-hydroxymethyl-2-methylpyrimidine + CTP → 4-Amino-2-methyl-5-phosphomethylpyrimidine + CDP + H+ | cytosol | - | WP_089908625.1 | -
Hydroxymethylpyrimidine kinase (UTP) | 4-Amino-5-hydroxymethyl-2-methylpyrimidine + UTP → 4-Amino-2-methyl-5-phosphomethylpyrimidine + H+ + UDP | cytosol | - | WP_089908625.1 | -
Hydroxymethylpyrimidine kinase (GTP) | 4-Amino-5-hydroxymethyl-2-methylpyrimidine + GTP → 4-Amino-2-methyl-5-phosphomethylpyrimidine + GDP + H+ | cytosol | - | WP_089908625.1 | -
2C-methyl-D-erythritol 2,4 cyclodiphosphate dehydratase | 2-C-methyl-D-erythritol 2,4-cyclodiphosphate + H+ + Ferredoxin (reduced form 4:2) → 1-hydroxy-2-methyl-2-(E)-butenyl 4-diphosphate + H2O + Ferredoxin (oxidized form 4:2) | cytosol | - | WP_089917747.1 | -
5,10-methylenetetrahydrofolate reductase (FADH2) | FADH2 + H+ + 5,10-Methylenetetrahydrofolate → 5-Methyltetrahydrofolate + FAD | cytosol | 1.7.99.5 | WP_089922934.1 | -
Phosphopantothenate-cysteine ligase | D-4'-Phosphopantothenate + CTP + L-Cysteine → N-((R)-4-Phosphopantothenoyl)-L-cysteine + CDP + H+ + Phosphate | cytosol | 6.3.2.5 | WP_089912320.1 | -

Subsystem: Vitamins and Cofactor Biosynthesis